Organism: Salvia bowleyana
Source: MapMan bin assignment (PLAZA 5.0)

CDP-ethanolamine pathway (5):
SalBow7G0602, SalBow6G3390, SalBow8G2854, SalBow8G2955, SalBow7G0219

Extramitochondrial phosphatidylserine decarboxylation pathway (3):
SalBow5G0451, SalBow5G2235, SalBow5G2754

Mitochondrial phosphatidylserine decarboxylation pathway (11):
SalBow1G4736, SalBow7G3147, SalBow6G6019, SalBow5G3518, SalBow1G5773, SalBow4G1382, SalBow8G4375, SalBow3G4478, SalBow4G0034, SalBow4G0322, SalBow7G4145

Acyltransferase (3):
SalBow7G3081 SalBow7G3794 SalBow8G1589

MapMan bin: Lipid metabolism > glycerolipid biosynthesis > phosphatidylethanolamine
Identifier: 5.2.4
Parent bin: Lipid metabolism > glycerolipid biosynthesis
Child terms with annotated genes: Lipid metabolism > glycerolipid biosynthesis > phosphatidylethanolamine > CDP-ethanolamine pathway (5); Lipid metabolism > glycerolipid biosynthesis > phosphatidylethanolamine > extramitochondrial phosphatidylserine decarboxylation pathway (3); Lipid metabolism > glycerolipid biosynthesis > phosphatidylethanolamine > mitochondrial phosphatidylserine decarboxylation pathway (11); Lipid metabolism > glycerolipid biosynthesis > phosphatidylethanolamine > lyso-phosphatidylethanolamine acyltransferase (LPEAT) (3)
